Organism: Gimibacter soli 6D33, genome GCF_028463845.1 (Alphaproteobacteria); 1 of 2 orthologous groups of one pathway present.

- AsnB, Asparagine synthetase B (glutamine-hydrolyzing) (COG0367; EC 6.3.5.4): PH603_RS15060 (WP_289503513.1, 676 aa)
Not found in this genome: AsnA (COG2502)

Pathway or system: Asparagine biosynthesis.
